Paraburkholderia_fungorum_MAG_05__testmultiplegenomes_RAST_fbamodel_SEED_model (TheMEMOLab/SalmonMicrobialGenomeAtlas_SMGA): Reactions with no subsystem (part 1 of 4)
Organism: Paraburkholderia fungorum
346 reactions and 332 genes.

reaction | equation | compartment | EC | gene rule | PMID
succinate dehyrdogenase | FADH2 + Ubiquinone-8 → FAD + H+ + Ubiquinol-8 | cytosol_0 | - | Paraburkholderia_fungorum_MAG_05__testmultiplegenomes.RAST.CDS.2292 or Paraburkholderia_fungorum_MAG_05__testmultiplegenomes.RAST.CDS.2291 | -
lactate oxidation | L-Lactate + Ubiquinone-8 → Pyruvate + Ubiquinol-8 | cytosol_0 | 1.1.2.3 | Paraburkholderia_fungorum_MAG_05__testmultiplegenomes.RAST.CDS.667 or Paraburkholderia_fungorum_MAG_05__testmultiplegenomes.RAST.CDS.6730 or Paraburkholderia_fungorum_MAG_05__testmultiplegenomes.RAST.CDS.3083 | -
UTP pyruvate 2 O phosphotransferase | Pyruvate + UTP → UDP + Phosphoenolpyruvate + H+ | cytosol_0 | 2.7.1.40 | Paraburkholderia_fungorum_MAG_05__testmultiplegenomes.RAST.CDS.2030 or Paraburkholderia_fungorum_MAG_05__testmultiplegenomes.RAST.CDS.3270 | -
CTP pyruvate 2 O phosphotransferase | Pyruvate + CTP → Phosphoenolpyruvate + H+ + CDP | cytosol_0 | 2.7.1.40 | Paraburkholderia_fungorum_MAG_05__testmultiplegenomes.RAST.CDS.3270 or Paraburkholderia_fungorum_MAG_05__testmultiplegenomes.RAST.CDS.2030 | -
D-Amino acid dehydrogenase | H2O + FAD + H+ + D-Alanine ⇌ NH3 + Pyruvate + FADH2 | cytosol_0 | 1.4.99.1 | Paraburkholderia_fungorum_MAG_05__testmultiplegenomes.RAST.CDS.3342 | -
Glycolate oxidase | Glycolate + Ubiquinone-8 → Glyoxalate + Ubiquinol-8 | cytosol_0 | - | (Paraburkholderia_fungorum_MAG_05__testmultiplegenomes.RAST.CDS.6250 or Paraburkholderia_fungorum_MAG_05__testmultiplegenomes.RAST.CDS.8896) and (Paraburkholderia_fungorum_MAG_05__testmultiplegenomes.RAST.CDS.6248 or Paraburkholderia_fungorum_MAG_05__testmultiplegenomes.RAST.CDS.8894) and (Paraburkholderia_fungorum_MAG_05__testmultiplegenomes.RAST.CDS.8895 or Paraburkholderia_fungorum_MAG_05__testmultiplegenomes.RAST.CDS.6249) | -
aldehyde dehydrogenase (glyoxylate, NAD) | H2O + NAD + Glyoxalate ⇌ NADH + 2 H+ + Oxalate | cytosol_0 | - | Paraburkholderia_fungorum_MAG_05__testmultiplegenomes.RAST.CDS.3706 or Paraburkholderia_fungorum_MAG_05__testmultiplegenomes.RAST.CDS.4095 or Paraburkholderia_fungorum_MAG_05__testmultiplegenomes.RAST.CDS.3984 or Paraburkholderia_fungorum_MAG_05__testmultiplegenomes.RAST.CDS.8875 or Paraburkholderia_fungorum_MAG_05__testmultiplegenomes.RAST.CDS.9469 or Paraburkholderia_fungorum_MAG_05__testmultiplegenomes.RAST.CDS.5611 or Paraburkholderia_fungorum_MAG_05__testmultiplegenomes.RAST.CDS.851 or Paraburkholderia_fungorum_MAG_05__testmultiplegenomes.RAST.CDS.7555 or Paraburkholderia_fungorum_MAG_05__testmultiplegenomes.RAST.CDS.1349 or Paraburkholderia_fungorum_MAG_05__testmultiplegenomes.RAST.CDS.7078 or Paraburkholderia_fungorum_MAG_05__testmultiplegenomes.RAST.CDS.9015 or Paraburkholderia_fungorum_MAG_05__testmultiplegenomes.RAST.CDS.7493 or Paraburkholderia_fungorum_MAG_05__testmultiplegenomes.RAST.CDS.6796 or Paraburkholderia_fungorum_MAG_05__testmultiplegenomes.RAST.CDS.5939 or Paraburkholderia_fungorum_MAG_05__testmultiplegenomes.RAST.CDS.8157 or Paraburkholderia_fungorum_MAG_05__testmultiplegenomes.RAST.CDS.8172 or Paraburkholderia_fungorum_MAG_05__testmultiplegenomes.RAST.CDS.1691 or Paraburkholderia_fungorum_MAG_05__testmultiplegenomes.RAST.CDS.4783 or Paraburkholderia_fungorum_MAG_05__testmultiplegenomes.RAST.CDS.1497 | -
RXN-13329 | NH3 + Glyoxalate → H2O + Iminoglycine | cytosol_0 | - | unknown gene | -
D glucose 6 phosphate aldose ketose isomerase | D-glucose-6-phosphate ⇌ D-fructose-6-phosphate | cytosol_0 | 5.3.1.9 | Paraburkholderia_fungorum_MAG_05__testmultiplegenomes.RAST.CDS.8969 | -
D mannose 6 phosphate aldose ketose isomerase | D-mannose-6-phosphate ⇌ D-fructose-6-phosphate | cytosol_0 | 5.3.1.8 | Paraburkholderia_fungorum_MAG_05__testmultiplegenomes.RAST.CDS.9272 or Paraburkholderia_fungorum_MAG_05__testmultiplegenomes.RAST.CDS.8925 or Paraburkholderia_fungorum_MAG_05__testmultiplegenomes.RAST.CDS.3800 or Paraburkholderia_fungorum_MAG_05__testmultiplegenomes.RAST.CDS.6334 or Paraburkholderia_fungorum_MAG_05__testmultiplegenomes.RAST.CDS.2883 or Paraburkholderia_fungorum_MAG_05__testmultiplegenomes.RAST.CDS.2486 | -
3-Hydroxy-2-methylpropanoate:NAD+ oxidoreductase | NAD + 3-Hydroxyisobutyrate ⇌ NADH + H+ + 3-Oxo-2-methylpropanoate | cytosol_0 | 1.1.1.31 | (Paraburkholderia_fungorum_MAG_05__testmultiplegenomes.RAST.CDS.8952 or Paraburkholderia_fungorum_MAG_05__testmultiplegenomes.RAST.CDS.3806 or Paraburkholderia_fungorum_MAG_05__testmultiplegenomes.RAST.CDS.2371 or Paraburkholderia_fungorum_MAG_05__testmultiplegenomes.RAST.CDS.1511 or Paraburkholderia_fungorum_MAG_05__testmultiplegenomes.RAST.CDS.8305 or Paraburkholderia_fungorum_MAG_05__testmultiplegenomes.RAST.CDS.7760 or Paraburkholderia_fungorum_MAG_05__testmultiplegenomes.RAST.CDS.1676) or Paraburkholderia_fungorum_MAG_05__testmultiplegenomes.RAST.CDS.5444 | -
2-Methyl-3-oxopropanoate:NAD+ oxidoreductase (CoA-propanoylating) | NAD + CoA + 3-Oxo-2-methylpropanoate ⇌ NADH + CO2 + Propionyl-CoA | cytosol_0 | 1.2.1.27 | Paraburkholderia_fungorum_MAG_05__testmultiplegenomes.RAST.CDS.5443 | -
Dihydrolipoamide:NAD+ oxidoreductase | NAD + Dihydrolipoamide ⇌ NADH + H+ + Lipoamide | cytosol_0 | 1.8.1.4 | Paraburkholderia_fungorum_MAG_05__testmultiplegenomes.RAST.CDS.6669 or Paraburkholderia_fungorum_MAG_05__testmultiplegenomes.RAST.CDS.2524 | -
protein dithiol NADP plus oxidoreductase | NADP + Protein dithiol ⇌ NADPH + H+ + Protein disulfide | cytosol_0 | 1.8.1.8 | Paraburkholderia_fungorum_MAG_05__testmultiplegenomes.RAST.CDS.937 or Paraburkholderia_fungorum_MAG_05__testmultiplegenomes.RAST.CDS.8648 or Paraburkholderia_fungorum_MAG_05__testmultiplegenomes.RAST.CDS.8011 or Paraburkholderia_fungorum_MAG_05__testmultiplegenomes.RAST.CDS.5337 or Paraburkholderia_fungorum_MAG_05__testmultiplegenomes.RAST.CDS.3503 | -
FACOAL160(ISO) | ATP + CoA + fa6 → PPi + AMP + fa6coa | cytosol_0 | 6.2.1.3 | Paraburkholderia_fungorum_MAG_05__testmultiplegenomes.RAST.CDS.7603 or Paraburkholderia_fungorum_MAG_05__testmultiplegenomes.RAST.CDS.3462 or Paraburkholderia_fungorum_MAG_05__testmultiplegenomes.RAST.CDS.8162 or Paraburkholderia_fungorum_MAG_05__testmultiplegenomes.RAST.CDS.6967 or Paraburkholderia_fungorum_MAG_05__testmultiplegenomes.RAST.CDS.7843 or Paraburkholderia_fungorum_MAG_05__testmultiplegenomes.RAST.CDS.1755 or Paraburkholderia_fungorum_MAG_05__testmultiplegenomes.RAST.CDS.2969 or Paraburkholderia_fungorum_MAG_05__testmultiplegenomes.RAST.CDS.5075 or Paraburkholderia_fungorum_MAG_05__testmultiplegenomes.RAST.CDS.1509 or Paraburkholderia_fungorum_MAG_05__testmultiplegenomes.RAST.CDS.593 or Paraburkholderia_fungorum_MAG_05__testmultiplegenomes.RAST.CDS.1680 or Paraburkholderia_fungorum_MAG_05__testmultiplegenomes.RAST.CDS.8168 or Paraburkholderia_fungorum_MAG_05__testmultiplegenomes.RAST.CDS.8158 or Paraburkholderia_fungorum_MAG_05__testmultiplegenomes.RAST.CDS.1863 or Paraburkholderia_fungorum_MAG_05__testmultiplegenomes.RAST.CDS.4015 or Paraburkholderia_fungorum_MAG_05__testmultiplegenomes.RAST.CDS.2780 or Paraburkholderia_fungorum_MAG_05__testmultiplegenomes.RAST.CDS.7730 or Paraburkholderia_fungorum_MAG_05__testmultiplegenomes.RAST.CDS.1464 or Paraburkholderia_fungorum_MAG_05__testmultiplegenomes.RAST.CDS.4880 | -
Acyl carrier protein acetyltransferase | CoA + Myristoyl-ACP ⇌ Myristoyl-CoA + ACP | cytosol_0 | - | Paraburkholderia_fungorum_MAG_05__testmultiplegenomes.RAST.CDS.5971 or Paraburkholderia_fungorum_MAG_05__testmultiplegenomes.RAST.CDS.4413 | -
stearyl-ACP:[acyl-carrier-protein] transferase | CoA + H+ + Octodecanoyl-ACP ⇌ strcoa + ACP | cytosol_0 | 2.3.1.3 | Paraburkholderia_fungorum_MAG_05__testmultiplegenomes.RAST.CDS.5971 or Paraburkholderia_fungorum_MAG_05__testmultiplegenomes.RAST.CDS.4413 | -
acyl-[acyl-carrier-protein] synthetase  (n-C16:1) | ATP + ACP + hexadecenoate → PPi + AMP + 2 H+ + Hexadecenoyl-ACP | cytosol_0 | 6.2.1.20 | Paraburkholderia_fungorum_MAG_05__testmultiplegenomes.RAST.CDS.2319 or (Paraburkholderia_fungorum_MAG_05__testmultiplegenomes.RAST.CDS.4415 or Paraburkholderia_fungorum_MAG_05__testmultiplegenomes.RAST.CDS.4154 or Paraburkholderia_fungorum_MAG_05__testmultiplegenomes.RAST.CDS.4155 or Paraburkholderia_fungorum_MAG_05__testmultiplegenomes.RAST.CDS.2783 or Paraburkholderia_fungorum_MAG_05__testmultiplegenomes.RAST.CDS.1613 or Paraburkholderia_fungorum_MAG_05__testmultiplegenomes.RAST.CDS.7606) | -
palmitate acyl carrier protein ligase | ATP + Palmitate + ACP → PPi + AMP + 2 H+ + Palmitoyl-ACP | cytosol_0 | 6.2.1.20 | Paraburkholderia_fungorum_MAG_05__testmultiplegenomes.RAST.CDS.2319 | -
glycerol-3-phosphate acyltransferase (C16:0) | 2 H+ + Glycerol-3-phosphate + Palmitoyl-ACP → ACP + 1-hexadecanoyl-sn-glycerol 3-phosphate | cytosol_0 | 2.3.1.15 | Paraburkholderia_fungorum_MAG_05__testmultiplegenomes.RAST.CDS.4154 or Paraburkholderia_fungorum_MAG_05__testmultiplegenomes.RAST.CDS.4155 or Paraburkholderia_fungorum_MAG_05__testmultiplegenomes.RAST.CDS.4415 or Paraburkholderia_fungorum_MAG_05__testmultiplegenomes.RAST.CDS.2783 or Paraburkholderia_fungorum_MAG_05__testmultiplegenomes.RAST.CDS.1613 or Paraburkholderia_fungorum_MAG_05__testmultiplegenomes.RAST.CDS.7606 | -
acyl-[acyl-carrier-protein] synthetase  (n-C8:0) | ATP + octanoate + ACP → PPi + AMP + H+ + Octanoyl-ACP | cytosol_0 | 6.2.1.20, 6.2.1.47 | Paraburkholderia_fungorum_MAG_05__testmultiplegenomes.RAST.CDS.2319 | -
laurate acyl carrier protein ligase | ATP + ddca + ACP → PPi + AMP + H+ + Dodecanoyl-ACP | cytosol_0 | 6.2.1.20 | (Paraburkholderia_fungorum_MAG_05__testmultiplegenomes.RAST.CDS.7606 or Paraburkholderia_fungorum_MAG_05__testmultiplegenomes.RAST.CDS.4155 or Paraburkholderia_fungorum_MAG_05__testmultiplegenomes.RAST.CDS.4154 or Paraburkholderia_fungorum_MAG_05__testmultiplegenomes.RAST.CDS.4415 or Paraburkholderia_fungorum_MAG_05__testmultiplegenomes.RAST.CDS.1613 or Paraburkholderia_fungorum_MAG_05__testmultiplegenomes.RAST.CDS.2783) or Paraburkholderia_fungorum_MAG_05__testmultiplegenomes.RAST.CDS.2319 | -
glycerol-3-phosphate acyltransferase (C12:0) | Glycerol-3-phosphate + Dodecanoyl-ACP → ACP + 1-dodecanoyl-sn-glycerol 3-phosphate | cytosol_0 | 2.3.1.15 | Paraburkholderia_fungorum_MAG_05__testmultiplegenomes.RAST.CDS.2783 or Paraburkholderia_fungorum_MAG_05__testmultiplegenomes.RAST.CDS.1613 or Paraburkholderia_fungorum_MAG_05__testmultiplegenomes.RAST.CDS.4155 or Paraburkholderia_fungorum_MAG_05__testmultiplegenomes.RAST.CDS.4154 or Paraburkholderia_fungorum_MAG_05__testmultiplegenomes.RAST.CDS.4415 or Paraburkholderia_fungorum_MAG_05__testmultiplegenomes.RAST.CDS.7606 | -
acyl-[acyl-carrier-protein] synthetase  (n-C14:1) | ATP + ACP + tetradecenoate → PPi + AMP + 2 H+ + Tetradecenoyl-ACP | cytosol_0 | 6.2.1.20 | Paraburkholderia_fungorum_MAG_05__testmultiplegenomes.RAST.CDS.7606 or Paraburkholderia_fungorum_MAG_05__testmultiplegenomes.RAST.CDS.2783 or Paraburkholderia_fungorum_MAG_05__testmultiplegenomes.RAST.CDS.1613 or Paraburkholderia_fungorum_MAG_05__testmultiplegenomes.RAST.CDS.4155 or Paraburkholderia_fungorum_MAG_05__testmultiplegenomes.RAST.CDS.4154 or Paraburkholderia_fungorum_MAG_05__testmultiplegenomes.RAST.CDS.4415 | -
glycerol-3-phosphate acyltransferase (C14:1) | 2 H+ + Glycerol-3-phosphate + Tetradecenoyl-ACP → ACP + 1-tetradec-7-enoyl-sn-glycerol 3-phosphate | cytosol_0 | 2.3.1.15 | Paraburkholderia_fungorum_MAG_05__testmultiplegenomes.RAST.CDS.7606 or Paraburkholderia_fungorum_MAG_05__testmultiplegenomes.RAST.CDS.4415 or Paraburkholderia_fungorum_MAG_05__testmultiplegenomes.RAST.CDS.4155 or Paraburkholderia_fungorum_MAG_05__testmultiplegenomes.RAST.CDS.4154 or Paraburkholderia_fungorum_MAG_05__testmultiplegenomes.RAST.CDS.2783 or Paraburkholderia_fungorum_MAG_05__testmultiplegenomes.RAST.CDS.1613 | -
GramNegativeBiomass auto biomass | 0.179456 L-Serine + 0.352233 L-Valine + 0.00280616 Ca2+ + 0.00280616 CoA + 0.0250106 core oligosaccharide lipid A + 0.0472019 L-Tryptophan + 0.00280616 TPP + 0.154519 L-Phenylalanine + 0.00280616 fe3 + 0.00280616 Menaquinone 8 + 0.00280616 NADP + 0.219088 L-Glutamine + 0.0311453 Stearoylcardiolipin (B. subtilis) + 0.127801 L-Methionine + 0.0792636 L-Histidine + 0.00280616 Zn2+ + 0.00280616 2-Demethylmenaquinone 8 + 0.0250106 Peptidoglycan polymer (n subunits) + 40.1102 ATP + 0.00280616 Mn2+ + 0.200831 L-Asparagine + 0.246697 L-Arginine + 0.211073 L-Threonine + 0.0841036 CTP + 0.00280616 Cl- + 0.012655 dATP + 0.0908319 UTP + 0.00280616 Pyridoxal phosphate + 0.0311453 phosphatidylethanolamine dioctadecanoyl + 0.00280616 Spermidine + 0.0761465 L-Cysteine + 0.200831 L-Aspartate + 0.00280616 Heme + 0.00280616 S-Adenosyl-L-methionine + 0.0250106 Bactoprenyl diphosphate + 0.00280616 K+ + 35.5403 H2O + 0.00280616 ACP + Protein biosynthesis + 0.0193829 dCTP + 0.00280616 Ubiquinone-8 + 0.285438 L-Lysine + 0.00280616 Tetrahydrofolate + 0.00280616 Sulfate + 0.00280616 Mg + 0.00280616 Calomide + 0.012655 TTP + 0.00280616 Putrescine + 0.0193829 dGTP + 0.50987 Glycine + 0.00280616 NAD + 0.00280616 Riboflavin + 0.219088 L-Glutamate + 0.120677 L-Tyrosine + DNA replication + 0.00280616 Fe2+ + 0.00280616 Siroheme + 0.375389 L-Leucine + 0.241799 L-Isoleucine + 0.00280616 GSH + 0.00280616 FAD + 0.00280616 Cu2+ + 0.00280616 5-Methyltetrahydrofolate + RNA transcription + 0.00280616 BIOT + 0.427934 L-Alanine + 0.00280616 Co2+ + 0.0311453 Phosphatidylglycerol dioctadecanoyl + 0.00280616 10-Formyltetrahydrofolate + 0.00280616 UDP-N-acetylglucosamine + 0.135407 GTP + 0.184355 L-Proline + 0.00280616 FMN → 0.00280616 apo-ACP + 0.484594 PPi + 0.00280616 Cobinamide + 40 H+ + 0.00280616 Dimethylbenzimidazole + Biomass + 40 ADP + 0.0250106 Peptidoglycan polymer (n-1 subunits) + 39.9972 Phosphate | cytosol_0 | - | - | -
Peptidoglycan subunit synthesis | Undecaprenyl-diphospho-N-acetylmuramoyl--N-acetylglucosamine-L-ala-D-glu-meso-2-6-diaminopimeloyl-D-ala-D-ala + Peptidoglycan polymer (n-1 subunits) ⇌ Bactoprenyl diphosphate + Peptidoglycan polymer (n subunits) | cytosol_0 | - | Paraburkholderia_fungorum_MAG_05__testmultiplegenomes.RAST.CDS.523 or Paraburkholderia_fungorum_MAG_05__testmultiplegenomes.RAST.CDS.948 or Paraburkholderia_fungorum_MAG_05__testmultiplegenomes.RAST.CDS.8854 | -
O16 antigen polymerase (periplasm) | (O16 antigen)x2 undecaprenyl diphosphate + O16 antigen undecaprenyl diphosphate ⇌ Bactoprenyl diphosphate + (O16 antigen)x3 undecaprenyl diphosphate | cytosol_0 | - | Paraburkholderia_fungorum_MAG_05__testmultiplegenomes.RAST.CDS.6335 | -
O16 antigen polymerase (periplasm) | 2 O16 antigen undecaprenyl diphosphate ⇌ Bactoprenyl diphosphate + (O16 antigen)x2 undecaprenyl diphosphate | cytosol_0 | - | Paraburkholderia_fungorum_MAG_05__testmultiplegenomes.RAST.CDS.6335 | -
Lysophospholipase L1 (2-acylglycerophosphotidate, n-C14:1) (periplasm) | H2O + 1-tetradec-7-enoyl-sn-glycerol 3-phosphate → 2 H+ + Glycerol-3-phosphate + tetradecenoate | cytosol_0 | 3.1.1.5 | Paraburkholderia_fungorum_MAG_05__testmultiplegenomes.RAST.CDS.4225 | -
glycerol-3-phosphate dehydrogenase (menaquinone-8) | Glycerol-3-phosphate + Menaquinone 8 → Glycerone-phosphate + Menaquinol 8 | cytosol_0 | 1.1.99.5 | Paraburkholderia_fungorum_MAG_05__testmultiplegenomes.RAST.CDS.3216 | -
Glycerone phosphate phosphohydrolase (alkaline optimum) | H2O + Glycerone-phosphate → Phosphate + Glycerone | cytosol_0 | 3.1.3.1, 3.1.3.2 | Paraburkholderia_fungorum_MAG_05__testmultiplegenomes.RAST.CDS.1233 | -
fumarate reductase | Fumarate + Menaquinol 8 ⇌ Succinate + Menaquinone 8 | cytosol_0 | 1.3.99.1 | Paraburkholderia_fungorum_MAG_05__testmultiplegenomes.RAST.CDS.2291 and Paraburkholderia_fungorum_MAG_05__testmultiplegenomes.RAST.CDS.2292 | -
fumarate reductase | Fumarate + 2-Demethylmenaquinol 8 ⇌ Succinate + 2-Demethylmenaquinone 8 | cytosol_0 | 1.3.99.1 | Paraburkholderia_fungorum_MAG_05__testmultiplegenomes.RAST.CDS.2292 and Paraburkholderia_fungorum_MAG_05__testmultiplegenomes.RAST.CDS.2291 | -
quinone reductase | NADH + H+ + 2-Demethylmenaquinone 8 → NAD + 2-Demethylmenaquinol 8 | cytosol_0 | 1.6.5.2, 1.6.5.3 | Paraburkholderia_fungorum_MAG_05__testmultiplegenomes.RAST.CDS.7571 or Paraburkholderia_fungorum_MAG_05__testmultiplegenomes.RAST.CDS.5934 or Paraburkholderia_fungorum_MAG_05__testmultiplegenomes.RAST.CDS.1481 or Paraburkholderia_fungorum_MAG_05__testmultiplegenomes.RAST.CDS.5347 or Paraburkholderia_fungorum_MAG_05__testmultiplegenomes.RAST.CDS.2221 | -
Glycolate oxidase | Glycolate + 2-Demethylmenaquinone 8 → Glyoxalate + 2-Demethylmenaquinol 8 | cytosol_0 | - | (Paraburkholderia_fungorum_MAG_05__testmultiplegenomes.RAST.CDS.8895 or Paraburkholderia_fungorum_MAG_05__testmultiplegenomes.RAST.CDS.6249) and (Paraburkholderia_fungorum_MAG_05__testmultiplegenomes.RAST.CDS.8896 or Paraburkholderia_fungorum_MAG_05__testmultiplegenomes.RAST.CDS.6250) and (Paraburkholderia_fungorum_MAG_05__testmultiplegenomes.RAST.CDS.8894 or Paraburkholderia_fungorum_MAG_05__testmultiplegenomes.RAST.CDS.6248) | -
S-adenosylmethione:2-demethylmenaquinone methyltransferase | S-Adenosyl-L-methionine + 2-Demethylmenaquinone 8 → Menaquinone 8 + S-Adenosyl-homocysteine + H+ | cytosol_0 | - | unknown gene | -
S adenosyl L methionine E prop 1 ene 1 2 3 tricarboxylate 2 O methyltransferase | S-Adenosyl-L-methionine + trans-Aconitate ⇌ S-Adenosyl-homocysteine + (E)-3-(Methoxycarbonyl)pent-2-enedioate | cytosol_0 | 2.1.1.144 | Paraburkholderia_fungorum_MAG_05__testmultiplegenomes.RAST.CDS.8867 | -
NADH dehydrogenase (menaquinone-8 & 0 protons) | NADH + H+ + Menaquinone 8 → NAD + Menaquinol 8 | cytosol_0 | 1.6.5.3 | Paraburkholderia_fungorum_MAG_05__testmultiplegenomes.RAST.CDS.1481 or Paraburkholderia_fungorum_MAG_05__testmultiplegenomes.RAST.CDS.7571 or Paraburkholderia_fungorum_MAG_05__testmultiplegenomes.RAST.CDS.5934 or Paraburkholderia_fungorum_MAG_05__testmultiplegenomes.RAST.CDS.2221 or Paraburkholderia_fungorum_MAG_05__testmultiplegenomes.RAST.CDS.5347 | -
L-Lactate dehydrogenase (menaquinone) | L-Lactate + Menaquinone 8 → Pyruvate + Menaquinol 8 | cytosol_0 | 1.1.2.3 | Paraburkholderia_fungorum_MAG_05__testmultiplegenomes.RAST.CDS.667 or Paraburkholderia_fungorum_MAG_05__testmultiplegenomes.RAST.CDS.6730 or Paraburkholderia_fungorum_MAG_05__testmultiplegenomes.RAST.CDS.3083 | -
Glycolate oxidase | Glycolate + Menaquinone 8 → Glyoxalate + Menaquinol 8 | cytosol_0 | - | (Paraburkholderia_fungorum_MAG_05__testmultiplegenomes.RAST.CDS.6248 or Paraburkholderia_fungorum_MAG_05__testmultiplegenomes.RAST.CDS.8894) and (Paraburkholderia_fungorum_MAG_05__testmultiplegenomes.RAST.CDS.8896 or Paraburkholderia_fungorum_MAG_05__testmultiplegenomes.RAST.CDS.6250) and (Paraburkholderia_fungorum_MAG_05__testmultiplegenomes.RAST.CDS.6249 or Paraburkholderia_fungorum_MAG_05__testmultiplegenomes.RAST.CDS.8895) | -
dihydroorotic acid (menaquinone-8) | S-Dihydroorotate + Menaquinone 8 → Orotate + Menaquinol 8 | cytosol_0 | 1.3.3.1 | Paraburkholderia_fungorum_MAG_05__testmultiplegenomes.RAST.CDS.1605 | -
isopentadecanoyl-CDPdiacylglycerol:sn-glycerol-3-phosphate 3-phosphatidyltransferase | Glycerol-3-phosphate + CDP-1,2-diisopentadecanoylglycerol ⇌ CMP + Diisopentadecanoylphosphatidylglycerophosphate | cytosol_0 | 2.7.8.5 | Paraburkholderia_fungorum_MAG_05__testmultiplegenomes.RAST.CDS.4439 | -
isopentadecanoyl-Phosphatidylglycerophosphate phosphohydrolase | H2O + Diisopentadecanoylphosphatidylglycerophosphate → Phosphate + H+ + Diisopentadecanoylphosphatidylglycerol | cytosol_0 | 3.1.3.27 | Paraburkholderia_fungorum_MAG_05__testmultiplegenomes.RAST.CDS.3130 | -
Lysophospholipase L2 (2-acylglycerophosphotidate, n-C12:0) | H2O + 2-dodecanoyl-sn-glycerol 3-phosphate ⇌ 2 H+ + Glycerol-3-phosphate + ddca | cytosol_0 | 3.1.1.5 | Paraburkholderia_fungorum_MAG_05__testmultiplegenomes.RAST.CDS.4225 | -
Lysophospholipase L1 (2-acylglycerophosphotidate, n-C12:0) (periplasm) | H2O + 1-dodecanoyl-sn-glycerol 3-phosphate ⇌ H+ + Glycerol-3-phosphate + ddca | cytosol_0 | 3.1.1.5 | Paraburkholderia_fungorum_MAG_05__testmultiplegenomes.RAST.CDS.4225 | -
Lysophospholipase L2 (2-acylglycerophosphotidate, n-C18:1) | H2O + 2-octadec-11-enoyl-sn-glycerol 3-phosphate ⇌ 2 H+ + Glycerol-3-phosphate + octadecenoate | cytosol_0 | 3.1.1.5 | Paraburkholderia_fungorum_MAG_05__testmultiplegenomes.RAST.CDS.4225 | -
Lysophospholipase L1 (2-acylglycerophosphotidate, n-C18:1) (periplasm) | H2O + 1-octadec-11-enoyl-sn-glycerol 3-phosphate ⇌ 2 H+ + Glycerol-3-phosphate + octadecenoate | cytosol_0 | 3.1.1.5 | Paraburkholderia_fungorum_MAG_05__testmultiplegenomes.RAST.CDS.4225 | -
anteisopentadecanoyl-CDPdiacylglycerol:sn-glycerol-3-phosphate 3-phosphatidyltransferase | Glycerol-3-phosphate + CDP-1,2-dianteisopentadecanoylglycerol ⇌ CMP + Dianteisopentadecanoylphosphatidylglycerophosphate | cytosol_0 | 2.7.8.5 | Paraburkholderia_fungorum_MAG_05__testmultiplegenomes.RAST.CDS.4439 | -
anteisopentadecanoyl-Phosphatidylglycerophosphate phosphohydrolase | H2O + Dianteisopentadecanoylphosphatidylglycerophosphate → Phosphate + H+ + Dianteisopentadecanoylphosphatidylglycerol | cytosol_0 | 3.1.3.27 | Paraburkholderia_fungorum_MAG_05__testmultiplegenomes.RAST.CDS.3130 | -
Lysophospholipase L1 (2-acylglycerophosphotidate, n-C16:0) (periplasm) | H2O + 1-hexadecanoyl-sn-glycerol 3-phosphate ⇌ 2 H+ + Glycerol-3-phosphate + Palmitate | cytosol_0 | 3.1.1.5 | Paraburkholderia_fungorum_MAG_05__testmultiplegenomes.RAST.CDS.4225 | -
Phosphatidylglycerol synthase (n-C16:0) | Glycerol-3-phosphate + CDP-1,2-dihexadecanoylglycerol ⇌ CMP + Phosphatidylglycerophosphate dihexadecanoyl | cytosol_0 | 2.7.8.5 | Paraburkholderia_fungorum_MAG_05__testmultiplegenomes.RAST.CDS.4439 | -
phosphatidylglycerol phosphate phosphatase (n-C16:0) | H2O + Phosphatidylglycerophosphate dihexadecanoyl → Phosphate + H+ + Phosphatidylglycerol dihexadecanoyl | cytosol_0 | 3.1.3.27 | Paraburkholderia_fungorum_MAG_05__testmultiplegenomes.RAST.CDS.3130 | -
apolipoprotein N-acyltransferase (phosphatidylglycerol, periplasm) | applipoprotein + Phosphatidylglycerol dihexadecanoyl ⇌ H+ + Lipoprotein + 2-Acyl-sn-glycero-3-phosphoglycerol hexadecanoyl | cytosol_0 | - | Paraburkholderia_fungorum_MAG_05__testmultiplegenomes.RAST.CDS.3199 | -
apolipoprotein N-acyltransferase (phosphatidylethanolamine, periplasm) | applipoprotein + phosphatidylethanolamine dihexadecanoyl ⇌ H+ + Lipoprotein + 2-Acyl-sn-glycero-3-phosphoethanolamine (n-C16:0) | cytosol_0 | - | Paraburkholderia_fungorum_MAG_05__testmultiplegenomes.RAST.CDS.3199 | -
Lysophospholipase L2 (2-acylglycerophosphoethanolamine, n-C16:0) | H2O + 2-Acyl-sn-glycero-3-phosphoethanolamine (n-C16:0) ⇌ H+ + Palmitate + Glycerophosphoethanolamine | cytosol_0 | 3.1.1.5 | Paraburkholderia_fungorum_MAG_05__testmultiplegenomes.RAST.CDS.4225 | -
2-acyl-glycerophospho-glycerol acyltransferase (n-C16:0) | ATP + Palmitate + 2-Acyl-sn-glycero-3-phosphoglycerol hexadecanoyl → PPi + AMP + H+ + Phosphatidylglycerol dihexadecanoyl | cytosol_0 | 2.3.1.40 | Paraburkholderia_fungorum_MAG_05__testmultiplegenomes.RAST.CDS.2319 | -
2-acyl-glycerophospho-ethanolamine acyltransferase (n-C16:0) | ATP + Palmitate + 2-Acyl-sn-glycero-3-phosphoethanolamine (n-C16:0) → PPi + AMP + H+ + phosphatidylethanolamine dihexadecanoyl | cytosol_0 | 2.3.1.40 | Paraburkholderia_fungorum_MAG_05__testmultiplegenomes.RAST.CDS.2319 | -
Lysophospholipase L2 (2-acylglycerophosphotidate, n-C16:0) | H2O + 2-hexadecanoyl-sn-glycerol 3-phosphate ⇌ 2 H+ + Glycerol-3-phosphate + Palmitate | cytosol_0 | 3.1.1.5 | Paraburkholderia_fungorum_MAG_05__testmultiplegenomes.RAST.CDS.4225 | -
Phosphatidylglycerol synthase (n-C18:1) | Glycerol-3-phosphate + CDP-1,2-dioctadec-11-enoylglycerol ⇌ CMP + Phosphatidylglycerophosphate dioctadec-11-enoyl | cytosol_0 | 2.7.8.5 | Paraburkholderia_fungorum_MAG_05__testmultiplegenomes.RAST.CDS.4439 | -
phosphatidylglycerol phosphate phosphatase (n-C18:1) | H2O + Phosphatidylglycerophosphate dioctadec-11-enoyl → Phosphate + H+ + Phosphatidylglycerol dioctadec-11-enoyl | cytosol_0 | 3.1.3.27 | Paraburkholderia_fungorum_MAG_05__testmultiplegenomes.RAST.CDS.3130 | -
Lysophospholipase L2 (2-acylglycerophosphotidate, n-C18:0) | H2O + 2-octadecanoyl-sn-glycerol 3-phosphate ⇌ 2 H+ + Glycerol-3-phosphate + ocdca | cytosol_0 | 3.1.1.5 | Paraburkholderia_fungorum_MAG_05__testmultiplegenomes.RAST.CDS.4225 | -
Lysophospholipase L1 (2-acylglycerophosphotidate, n-C18:0) (periplasm) | H2O + 1-octadecanoyl-sn-glycerol 3-phosphate ⇌ H+ + Glycerol-3-phosphate + ocdca | cytosol_0 | 3.1.1.5 | Paraburkholderia_fungorum_MAG_05__testmultiplegenomes.RAST.CDS.4225 | -
isohexadecanoyl-CDPdiacylglycerol:sn-glycerol-3-phosphate 3-phosphatidyltransferase | Glycerol-3-phosphate + CDP-1,2-diisohexadecanoylglycerol ⇌ CMP + Diisohexadecanoylphosphatidylglycerophosphate | cytosol_0 | 2.7.8.5 | Paraburkholderia_fungorum_MAG_05__testmultiplegenomes.RAST.CDS.4439 | -
isohexadecanoyl-Phosphatidylglycerophosphate phosphohydrolase | H2O + Diisohexadecanoylphosphatidylglycerophosphate → Phosphate + H+ + Diisohexadecanoylphosphatidylglycerol | cytosol_0 | 3.1.3.27 | Paraburkholderia_fungorum_MAG_05__testmultiplegenomes.RAST.CDS.3130 | -
Lysophospholipase L2 (2-acylglycerophosphotidate, n-C16:1) | H2O + 2-hexadec-9-enoyl-sn-glycerol 3-phosphate ⇌ 2 H+ + Glycerol-3-phosphate + hexadecenoate | cytosol_0 | 3.1.1.5 | Paraburkholderia_fungorum_MAG_05__testmultiplegenomes.RAST.CDS.4225 | -
Phosphatidylglycerol synthase (n-C18:0) | Glycerol-3-phosphate + CDP-1,2-dioctadecanoylglycerol ⇌ CMP + Phosphatidylglycerophosphate dioctadecanoyl | cytosol_0 | 2.7.8.5 | Paraburkholderia_fungorum_MAG_05__testmultiplegenomes.RAST.CDS.4439 | -
phosphatidylglycerol phosphate phosphatase (n-C18:0) | H2O + Phosphatidylglycerophosphate dioctadecanoyl → Phosphate + H+ + Phosphatidylglycerol dioctadecanoyl | cytosol_0 | 3.1.3.27 | Paraburkholderia_fungorum_MAG_05__testmultiplegenomes.RAST.CDS.3130 | -
stearoyl-cardiolipin synthase | 2 Phosphatidylglycerol dioctadecanoyl → Stearoylcardiolipin (B. subtilis) + Glycerol | cytosol_0 | - | unknown gene | -
Phosphatidylglycerol synthase (n-C14:1) | Glycerol-3-phosphate + CDP-1,2-ditetradec-7-enoylglycerol ⇌ CMP + Phosphatidylglycerophosphate ditetradec-7-enoyl | cytosol_0 | 2.7.8.5 | Paraburkholderia_fungorum_MAG_05__testmultiplegenomes.RAST.CDS.4439 | -
phosphatidylglycerol phosphate phosphatase (n-C14:1) | H2O + Phosphatidylglycerophosphate ditetradec-7-enoyl → Phosphate + H+ + Phosphatidylglycerol ditetradec-7-enoyl | cytosol_0 | 3.1.3.27 | Paraburkholderia_fungorum_MAG_05__testmultiplegenomes.RAST.CDS.3130 | -
Lysophospholipase L2 (2-acylglycerophosphotidate, n-C14:0) | H2O + 2-tetradecanoyl-sn-glycerol 3-phosphate ⇌ 2 H+ + Glycerol-3-phosphate + Myristic acid | cytosol_0 | 3.1.1.5 | Paraburkholderia_fungorum_MAG_05__testmultiplegenomes.RAST.CDS.4225 | -
Glycerophosphodiester phosphodiesterase (Glycerophosphoserine) | H2O + Glycerophosphoserine ⇌ L-Serine + H+ + Glycerol-3-phosphate | cytosol_0 | 3.1.4.46 | Paraburkholderia_fungorum_MAG_05__testmultiplegenomes.RAST.CDS.5241 | -
isohexadecanoyl-CDPdiacylglycerol-serine O-phosphatidyltransferase | L-Serine + CDP-1,2-diisohexadecanoylglycerol → CMP + 2 H+ + Diisohexadecanoylphosphatidylserine | cytosol_0 | 2.7.8.8 | Paraburkholderia_fungorum_MAG_05__testmultiplegenomes.RAST.CDS.8345 | -
isohexadecanoyl-phosphatidylserine decarboxylase | 2 H+ + Diisohexadecanoylphosphatidylserine → CO2 + Diisohexadecanoylphosphatidylethanolamine | cytosol_0 | 4.1.1.65 | Paraburkholderia_fungorum_MAG_05__testmultiplegenomes.RAST.CDS.8346 | -
isotetradecanoyl-CDPdiacylglycerol-serine O-phosphatidyltransferase | L-Serine + CDP-1,2-diisotetradecanoylglycerol → CMP + 2 H+ + Diisotetradecanoylphosphatidylserine | cytosol_0 | 2.7.8.8 | Paraburkholderia_fungorum_MAG_05__testmultiplegenomes.RAST.CDS.8345 | -
isotetradecanoyl-phosphatidylserine decarboxylase | 2 H+ + Diisotetradecanoylphosphatidylserine → CO2 + Diisotetradecanoylphosphatidylethanolamine | cytosol_0 | 4.1.1.65 | Paraburkholderia_fungorum_MAG_05__testmultiplegenomes.RAST.CDS.8346 | -
Phosphatidylserine syntase (n-C14:0) | L-Serine + CDP-1,2-ditetradecanoylglycerol → CMP + 2 H+ + phosphatidylserine ditetradecanoyl | cytosol_0 | 2.7.8.8 | Paraburkholderia_fungorum_MAG_05__testmultiplegenomes.RAST.CDS.8345 | -
Phosphatidylserine decarboxylase (n-C14:0) | 2 H+ + phosphatidylserine ditetradecanoyl → CO2 + phosphatidylethanolamine ditetradecanoyl | cytosol_0 | 4.1.1.65 | Paraburkholderia_fungorum_MAG_05__testmultiplegenomes.RAST.CDS.8346 | -
Phosphatidylserine syntase (n-C16:1) | L-Serine + CDP-1,2-dihexadec-9-enoylglycerol → CMP + 2 H+ + phosphatidylserine dihexadec-9-enoyl | cytosol_0 | 2.7.8.8 | Paraburkholderia_fungorum_MAG_05__testmultiplegenomes.RAST.CDS.8345 | -
Phosphatidylserine decarboxylase (n-C16:1) | 2 H+ + phosphatidylserine dihexadec-9-enoyl → CO2 + phosphatidylethanolamine dihexadec-9enoyl | cytosol_0 | 4.1.1.65 | Paraburkholderia_fungorum_MAG_05__testmultiplegenomes.RAST.CDS.8346 | -
anteisopentadecanoyl-CDPdiacylglycerol-serine O-phosphatidyltransferase | L-Serine + CDP-1,2-dianteisopentadecanoylglycerol → CMP + 2 H+ + Dianteisopentadecanoylphosphatidylserine | cytosol_0 | 2.7.8.8 | Paraburkholderia_fungorum_MAG_05__testmultiplegenomes.RAST.CDS.8345 | -
anteisopentadecanoyl-phosphatidylserine decarboxylase | 2 H+ + Dianteisopentadecanoylphosphatidylserine → CO2 + Dianteisopentadecanoylphosphatidylethanolamine | cytosol_0 | 4.1.1.65 | Paraburkholderia_fungorum_MAG_05__testmultiplegenomes.RAST.CDS.8346 | -
anteisoheptadecanoyl-CDPdiacylglycerol-serine O-phosphatidyltransferase | L-Serine + CDP-1,2-dianteisoheptadecanoylglycerol → CMP + 2 H+ + Dianteisoheptadecanoylphosphatidylserine | cytosol_0 | 2.7.8.8 | Paraburkholderia_fungorum_MAG_05__testmultiplegenomes.RAST.CDS.8345 | -
anteisoheptadecanoyl-phosphatidylserine decarboxylase | 2 H+ + Dianteisoheptadecanoylphosphatidylserine → CO2 + Dianteisoheptadecanoylphosphatidylethanolamine | cytosol_0 | 4.1.1.65 | Paraburkholderia_fungorum_MAG_05__testmultiplegenomes.RAST.CDS.8346 | -
Phosphatidylserine syntase (n-C18:0) | L-Serine + CDP-1,2-dioctadecanoylglycerol → CMP + 2 H+ + phosphatidylserine dioctadecanoyl | cytosol_0 | 2.7.8.8 | Paraburkholderia_fungorum_MAG_05__testmultiplegenomes.RAST.CDS.8345 | -
Phosphatidylserine decarboxylase (n-C18:0) | 2 H+ + phosphatidylserine dioctadecanoyl → CO2 + phosphatidylethanolamine dioctadecanoyl | cytosol_0 | 4.1.1.65 | Paraburkholderia_fungorum_MAG_05__testmultiplegenomes.RAST.CDS.8346 | -
Phosphatidylserine syntase (n-C12:0) | L-Serine + CDP-1,2-didodecanoylglycerol → CMP + 2 H+ + phosphatidylserine didodecanoyl | cytosol_0 | 2.7.8.8 | Paraburkholderia_fungorum_MAG_05__testmultiplegenomes.RAST.CDS.8345 | -